2-oxoisovalerate decarboxylation to isobutanoyl-CoA

Organism: Marchantia polymorpha
Source: MpolymorphaCyc enzyme list, placed on PMN pathways by enzyme name (computationally predicted pathway/genome database)

Identifier: PWY-5046
Synonyms: branched-chain α-keto acid dehydrogenase system; branched-chain α-keto acid dehydrogenase complex; branched-chain 2-oxo acid dehydrogenase complex; branched-chain 2-oxo acid dehydrogenase system
Pathway class: Respiration
Evidence in the reference record: computational

Summary (from the reference record of this pathway):
General information: Branched-chain α-keto acid dehydrogenase, also known as BCKDH, is a mitochondrial multienzyme complex that catalyzes the oxidative decarboxylation of branched-chain α-keto acids, which are the result of the deamination of branched-chain amino acids, such as L-leucine, L-isoleucine and L-valine (see superpathway of leucine, valine, and isoleucine biosynthesis). BCKDH is composed of three catalytic units: (i) a branched-chain α-keto acid decarboxylase, also refered to as E1 subunit (EC 1.2.4.4). This subunit is itself composed of two types of subunits: E1α and E1β; (ii) a dihydrolipoyl transacylase, E2 (EC 2.3.1.168), which was shown to form a 24-mer core with octagonal symmetry [PMID 10933498]; and (iii) a dihydrolipoyl dehydrogenase E3 (EC 1.8.1.4).

Steps:
1. 3-methyl-2-oxobutanoate + a [BCAA dehydrogenase E2 protein] N6-lipoyl-L-lysine + H+ => an [apo BCAA dehydrogenase E2 protein] N6-S-[2-methylpropanoyl]dihydrolipoyl-L-lysine + CO2 (EC 1.2.4.4; 1.2.4.4-RXN)
   enzyme: 3-methyl-2-oxobutanoate dehydrogenase, encoded by Mapoly0001s0438, Mapoly0027s0073, Mapoly0006s0123, Mapoly0008s0179
   follows step 3
2. an [apo BCAA dehydrogenase E2 protein] N6-S-[2-methylpropanoyl]dihydrolipoyl-L-lysine + coenzyme A => isobutanoyl-CoA + an [apo BCAA dehydrogenase E2 protein] N6-dihydrolipoyl-L-lysine (EC 2.3.1.168; 2.3.1.168-RXN)
   enzyme: dihydrolipoyllysine-residue (2-methylpropanoyl)transferase, encoded by Mapoly0127s0040
3. an [apo BCAA dehydrogenase E2 protein] N6-dihydrolipoyl-L-lysine + NAD+ <=> a [BCAA dehydrogenase E2 protein] N6-lipoyl-L-lysine + NADH + H+ (EC 1.8.1.4; RXN-7719)
   enzyme: dihydrolipoamide dehydrogenase, encoded by Mapoly0086s0041, Mapoly0047s0028, Mapoly0121s0004

Genes (8): Mapoly0001s0438, Mapoly0027s0073, Mapoly0006s0123, Mapoly0008s0179, Mapoly0127s0040, Mapoly0086s0041, Mapoly0047s0028, Mapoly0121s0004
